Organism: Kerstersia gyiorum. Proteins placed by automatic annotation (unreviewed entries).

Other members. Genes: efp (AAV32_06160, A0A171KUN8)

Pathway: polypeptide chain elongation (protein biosynthesis) in Kerstersia gyiorum.
